Organism: Dentipellis fragilis. Proteins placed by automatic annotation (unreviewed entries).

Other members. Genes: EVG20_g10520 (A0A4Y9XSY9)

Pathway: D-erythroascorbate biosynthesis (cofactor biosynthesis) in Dentipellis fragilis.
